MapMan bin: DNA damage response
Species: Prasinoderma coloniale
Database: MapMan bin assignment (PLAZA 5.0)
Identifier: 14
Child terms with annotated genes: DNA damage response > DNA damage sensing and signalling (5); DNA damage response > DNA-protein crosslink (DPC) repair (2); DNA damage response > DNA repair polymerase activities (7); DNA damage response > homologous recombination repair (HR) (15); DNA damage response > nonhomologous end-joining (NHEJ) repair (2); DNA damage response > base excision repair (BER) (8); DNA damage response > nucleotide excision repair (NER) (19); DNA damage response > mismatch repair (MMR) (5); DNA damage response > photoreactivation (3)

DNA damage response > DNA damage sensing and signalling (5):
PRCOL_00000373, PRCOL_00000425, PRCOL_00001368, PRCOL_00003381, PRCOL_00006064

DNA damage response > DNA-protein crosslink (DPC) repair (2):
PRCOL_00000756, PRCOL_00001871

DNA damage response > DNA repair polymerase activities (7):
PRCOL_00001737, PRCOL_00003580, PRCOL_00003765, PRCOL_00003841, PRCOL_00005783, PRCOL_00006902, PRCOL_00007000

DNA damage response > homologous recombination repair (HR) (15):
- PRCOL_00000002
- PRCOL_00000463
- PRCOL_00000682
- PRCOL_00001374
- PRCOL_00001427
- PRCOL_00002179
- PRCOL_00002275
- PRCOL_00002930
- PRCOL_00003292
- PRCOL_00004125
- PRCOL_00004629
- PRCOL_00004900
- PRCOL_00005415
- PRCOL_00006025
- PRCOL_00006383

DNA damage response > nonhomologous end-joining (NHEJ) repair (2):
- PRCOL_00001076
- PRCOL_00002704

DNA damage response > base excision repair (BER) (8):
- PRCOL_00003183
- PRCOL_00001649
- PRCOL_00002421
- PRCOL_00001017
- PRCOL_00004786
- PRCOL_00006677
- PRCOL_00002158
- PRCOL_00004276

DNA damage response > nucleotide excision repair (NER) (19):
- PRCOL_00002935
- PRCOL_00000830
- PRCOL_00002595
- PRCOL_00005759
- PRCOL_00004489
- PRCOL_00001395
- PRCOL_00005856
- PRCOL_00001710
- PRCOL_00006815
- PRCOL_00001151
- PRCOL_00006730
- PRCOL_00006245
- PRCOL_00002023
- PRCOL_00001787
- PRCOL_00002163
- PRCOL_00002749
- PRCOL_00006616
- PRCOL_00003423
- PRCOL_00003562

DNA damage response > mismatch repair (MMR) (5):
- PRCOL_00003998
- PRCOL_00005034
- PRCOL_00004183
- PRCOL_00003897
- PRCOL_00002085

DNA damage response > photoreactivation (3):
- PRCOL_00000313
- PRCOL_00005710
- PRCOL_00007238
